Peptidoglycan biosynthesis in Sulfuricaulis limicola

Class: Cell wall biogenesis. Proteins placed by automatic annotation (unreviewed entries).

Member: D-alanine--D-alanine ligase (EC 6.3.2.4). Genes: ddl (SCL_0554, A0A1B4XDJ8)
  2 D-alanine + ATP = D-alanyl-D-alanine + ADP + phosphate + H(+) [RHEA:11224]
Member: UDP-N-acetylmuramate dehydrogenase (EC 1.3.1.98). Genes: murB (SCL_0553, A0A1B4XDI5)
  UDP-N-acetyl-alpha-D-muramate + NADP(+) = UDP-N-acetyl-3-O-(1-carboxyvinyl)-alpha-D-glucosamine + NADPH + H(+) [RHEA:12248]
Member: UDP-N-acetylmuramoyl-L-alanine--D-glutamate ligase (EC 6.3.2.9). Genes: murD (SCL_0549, A0A1B4XDJ4)
  UDP-N-acetyl-alpha-D-muramoyl-L-alanine + D-glutamate + ATP = UDP-N-acetyl-alpha-D-muramoyl-L-alanyl-D-glutamate + ADP + phosphate + H(+) [RHEA:16429]
Member: UDP-N-acetylglucosamine 1-carboxyvinyltransferase (EC 2.5.1.7). Genes: murA (SCL_2187, A0A1B4XI68)
  phosphoenolpyruvate + UDP-N-acetyl-alpha-D-glucosamine = UDP-N-acetyl-3-O-(1-carboxyvinyl)-alpha-D-glucosamine + phosphate [RHEA:18681]
Member: UDP-N-acetylmuramate--L-alanine ligase (EC 6.3.2.8). Genes: murC (SCL_0552, A0A1B4XDI8)
  UDP-N-acetyl-alpha-D-muramate + L-alanine + ATP = UDP-N-acetyl-alpha-D-muramoyl-L-alanine + ADP + phosphate + H(+) [RHEA:23372]
Member: UDP-N-acetylmuramoyl-L-alanyl-D-glutamate--2,6-diaminopimelate ligase (EC 6.3.2.13). Genes: murE (SCL_0546, A0A1B4XDK9)
  UDP-N-acetyl-alpha-D-muramoyl-L-alanyl-D-glutamate + meso-2,6-diaminopimelate + ATP = UDP-N-acetyl-alpha-D-muramoyl-L-alanyl-gamma-D-glutamyl-meso-2,6-diaminopimelate + ADP + phosphate + H(+) [RHEA:23676]
Member: peptidoglycan glycosyltransferase (EC 2.4.99.28). Genes: SCL_0057 (A0A1B4XC71), mrdB (SCL_0208, A0A1B4XCN7), ftsW (SCL_0550, A0A1B4XDJ6), SCL_1514 (A0A1B4XGA3)
  [GlcNAc-(1->4)-Mur2Ac(oyl-L-Ala-gamma-D-Glu-L-Lys-D-Ala-D-Ala)](n)-di-trans,octa-cis-undecaprenyl diphosphate + beta-D-GlcNAc-(1->4)-Mur2Ac(oyl-L-Ala-gamma-D-Glu-L-Lys-D-Ala-D-Ala)-di-trans,octa-cis-undecaprenyl diphosphate = [GlcNAc-(1->4)-Mur2Ac(oyl-L-Ala-gamma-D-Glu-L-Lys-D-Ala-D-Ala)](n+1)-di-trans,octa-cis-undecaprenyl diphosphate + di-trans,octa-cis-undecaprenyl diphosphate + H(+) [RHEA:23708]
Member: UDP-N-acetylmuramoyl-tripeptide--D-alanyl-D-alanine ligase (EC 6.3.2.10). Genes: murF (SCL_0547, A0A1B4XDI7)
  D-alanyl-D-alanine + UDP-N-acetyl-alpha-D-muramoyl-L-alanyl-gamma-D-glutamyl-meso-2,6-diaminopimelate + ATP = UDP-N-acetyl-alpha-D-muramoyl-L-alanyl-gamma-D-glutamyl-meso-2,6-diaminopimeloyl-D-alanyl-D-alanine + ADP + phosphate + H(+) [RHEA:28374]
Member: phospho-N-acetylmuramoyl-pentapeptide-transferase (EC 2.7.8.13). Genes: mraY (SCL_0548, A0A1B4XDK1)
  UDP-N-acetyl-alpha-D-muramoyl-L-alanyl-gamma-D-glutamyl-meso-2,6-diaminopimeloyl-D-alanyl-D-alanine + di-trans,octa-cis-undecaprenyl phosphate = di-trans,octa-cis-undecaprenyl diphospho-N-acetyl-alpha-D-muramoyl-L-alanyl-D-glutamyl-meso-2,6-diaminopimeloyl-D-alanyl-D-alanine + UMP [RHEA:28386]
Member: undecaprenyldiphospho-muramoylpentapeptide beta-N-acetylglucosaminyltransferase (EC 2.4.1.227). Genes: murG (SCL_0551, A0A1B4XDI6)
  di-trans,octa-cis-undecaprenyl diphospho-N-acetyl-alpha-D-muramoyl-L-alanyl-D-glutamyl-meso-2,6-diaminopimeloyl-D-alanyl-D-alanine + UDP-N-acetyl-alpha-D-glucosamine = di-trans,octa-cis-undecaprenyl diphospho-[N-acetyl-alpha-D-glucosaminyl-(1->4)]-N-acetyl-alpha-D-muramoyl-L-alanyl-D-glutamyl-meso-2,6-diaminopimeloyl-D-alanyl-D-alanine + UDP + H(+) [RHEA:31227]
Other members. Genes: SCL_0205 (A0A1B4XCH6), mrdA (SCL_0209, A0A1B4XCK7), ftsI (SCL_0545, A0A1B4XDH7), murJ (SCL_0919, A0A1B4XEL2), SCL_1463 (A0A1B4XG55), SCL_2655 (A0A1B4XJF2)
